Organism: Durio zibethinus
Source: MapMan bin assignment (PLAZA 5.0)

Genes assigned to this bin (2):
- Duzib268G0598
- Duzib187G1530

MapMan bin: RNA processing > RNA modification > tRNA methylation > tRNA guanosine-methyltransferase (TRM5)
Identifier: 16.5.7.10
Parent bin: RNA processing > RNA modification > tRNA methylation
